# Protein homeostasis > ubiquitin-proteasome system > ubiquitin-fold protein conjugation > RUB/NEDD8 conjugation (neddylation) > RUB ligase E3 activities > RUB ligase E3 protein (RBX1)

Organism: Amborella trichopoda
Source: MapMan bin assignment (PLAZA 5.0)

Genes assigned to this bin (1):
- ATR0598G082

Identifier: 19.2.2.3.4.1
Parent bin: Protein homeostasis > ubiquitin-proteasome system > ubiquitin-fold protein conjugation > RUB/NEDD8 conjugation (neddylation) > RUB ligase E3 activities
